Organism: Homo sapiens
Modification: phosphorylation
Evidence: text mining, prediction, high-throughput screens or automatic expansion of pathway diagrams; not curated as such by hand; the effect may be indirect

Proteins and sites reported downstream:
1. NOS3: Ser1177 [Sparser; PMID 27912206]

Upstream protein: FNDC5
Protein name: Fibronectin type III domain-containing protein 5